KEGG_TYROSINE_AMINOTRANSFERASE
Populus trichocarpa, PlantGSEA

tyrosine aminotransferase

Genes (3):
Potri.011G115100 Potri.017G014100 Potri.017G014200
